MapMan bin: Cytoskeleton organisation > microtubular network > microtubule dynamics > cortical microtubule organisation > regulatory protein (CORD)
Species: Oryza sativa Japonica Group
Database: MapMan bin assignment (MapMan store resource 541)
Identifier: 20.1.5.5.2
Parent bin: Cytoskeleton organisation > microtubular network > microtubule dynamics > cortical microtubule organisation

Genes assigned to this bin (6):
LOC4331838, LOC4343761, LOC4346193, LOC4347582, LOC4349628, LOC4351351
